L-proline degradation into L-glutamate in Shewanella woodyi ATCC 51908

Class: Amino-acid degradation. Proteins placed by automatic annotation (unreviewed entries).

Sub-pathway: L-glutamate from L-proline
Step 2 of 2: L-glutamate gamma-semialdehyde dehydrogenase (EC 1.2.1.88); proline dehydrogenase (EC 1.5.5.2). Genes: Swoo_0714 (B1KE23)
  L-glutamate 5-semialdehyde + NAD(+) + H2O = L-glutamate + NADH + 2 H(+) [RHEA:30235]
  L-proline + a quinone = (S)-1-pyrroline-5-carboxylate + a quinol + H(+) [RHEA:23784]
